1-deoxy-D-xylulose 5-phosphate biosynthesis in Pedobacter endophyticus

Class: Metabolic intermediate biosynthesis. Proteins placed by automatic annotation (unreviewed entries).

Sub-pathway: 1-deoxy-D-xylulose 5-phosphate from D-glyceraldehyde 3-phosphate and pyruvate
Step 1 of 1: 1-deoxy-D-xylulose-5-phosphate synthase (EC 2.2.1.7). Genes: dxs (IZT61_14860, A0A7U3SQH3)
  D-glyceraldehyde 3-phosphate + pyruvate + H(+) = 1-deoxy-D-xylulose 5-phosphate + CO2 [RHEA:12605]
